Organism: Acinetobacter beijerinckii CIP 110307. Proteins placed by automatic annotation (unreviewed entries).

Member: chorismate lyase (EC 4.1.3.40). Genes: ubiC (F933_03015, N9FFF3)
  chorismate = 4-hydroxybenzoate + pyruvate [RHEA:16505]
Member: 4-hydroxybenzoate polyprenyltransferase (EC 2.5.1.39). Genes: ubiA (F933_03014, N9F8K2)
  all-trans-octaprenyl diphosphate + 4-hydroxybenzoate = 4-hydroxy-3-(all-trans-octaprenyl)benzoate + diphosphate [RHEA:27782]
Member: 2-methoxy-6-polyprenyl-1,4-benzoquinol methylase (EC 2.1.1.201); demethylmenaquinone methyltransferase (EC 2.1.1.163). Genes: ubiE (F933_02196, N9FGN1)
  a 2-methoxy-6-(all-trans-polyprenyl)benzene-1,4-diol + S-adenosyl-L-methionine = a 5-methoxy-2-methyl-3-(all-trans-polyprenyl)benzene-1,4-diol + S-adenosyl-L-homocysteine + H(+) [RHEA:28286]
  a 2-demethylmenaquinol + S-adenosyl-L-methionine = a menaquinol + S-adenosyl-L-homocysteine + H(+) [RHEA:42640]
Member: 3-demethylubiquinol 3-O-methyltransferase (EC 2.1.1.64); 2-polyprenyl-6-hydroxyphenol methylase (EC 2.1.1.222). Genes: ubiG (F933_01863, N9E7J4)
  a 3-demethylubiquinol + S-adenosyl-L-methionine = a ubiquinol + S-adenosyl-L-homocysteine + H(+) [RHEA:44380]
  a 3-(all-trans-polyprenyl)benzene-1,2-diol + S-adenosyl-L-methionine = a 2-methoxy-6-(all-trans-polyprenyl)phenol + S-adenosyl-L-homocysteine + H(+) [RHEA:31411]
Member: 3-demethoxyubiquinol 3-hydroxylase (EC 1.14.99.60). Genes: coq7 (F933_00786, N9FJX8)
  a 5-methoxy-2-methyl-3-(all-trans-polyprenyl)benzene-1,4-diol + AH2 + O2 = a 3-demethylubiquinol + A + H2O [RHEA:50908]
Other members. Genes: F933_00380 (N9FM00), F933_00379 (N9FU39)

Pathway: ubiquinone biosynthesis (cofactor biosynthesis) in Acinetobacter beijerinckii CIP 110307.
